One subsystem of EMBL GEMs Dactylococcopsis salina PCC 8305, a genome-scale metabolic model of Dactylococcopsis salina PCC 8305: 5 reactions and 3 genes.
The model file names no subsystems; reactions are grouped by the subsystem or pathway that their identifiers have in BiGG, VMH, KEGG or MetaCyc, so a group may be only a fragment of its pathway.

1. Citrate synthase, EC 2.3.3.3
   Acetyl-CoA + H2O + Oxaloacetate => Citrate + Coenzyme A + H+  (cytosol)
   Genes: WP_015230097.1

2. Aconitase, EC 4.2.1.3
   Citrate <=> Isocitrate  (cytosol)
   Genes: WP_015230825.1

3. Isocitrate dehydrogenase (NADP), EC 1.1.1.42
   Isocitrate + Nicotinamide adenine dinucleotide phosphate <=> 2-Oxoglutarate + CO2 + Nicotinamide adenine dinucleotide phosphate - reduced  (cytosol)
   Genes: WP_015228247.1

4. Fumarate reductase, EC 1.3.99.1
   2-Demethylmenaquinol 8 + Fumarate => 2-Demethylmenaquinone 8 + Succinate  (cytosol)

5. Fumarase, EC 4.2.1.2
   Fumarate + H2O <=> L-Malate  (cytosol)

Subsystem: Citric Acid Cycle